Oxidative phosphorylation - Dolichospermum heterosporum
KEGG pathway dht00190
Organism: Dolichospermum heterosporum (Prokaryotes > Bacteria > Cyanobacteriota > Dolichospermum)
Projected from a reference pathway through KEGG orthologs, so not all of it need apply to this organism.
Only part of this genome's gene assignments is listed here.
Class: Metabolism > Energy metabolism

[Reactions]
Succinate + Quinone => Fumarate + Hydroquinone. Quinone + Succinate <=> Hydroquinone + Fumarate (R02164, EC 1.3.5.1). Catalysed by succinate dehydrogenase flavoprotein subunit: NG743_09315; succinate dehydrogenase iron-sulfur subunit: NG743_10105; succinate dehydrogenase cytochrome b subunit: NG743_10335.
Ubiquinone + NADH + H+ => Ubiquinol + NAD+. Ubiquinone + NADH + H+ + 4 H+ <=> Ubiquinol + NAD+ + 4 H+ (R11945, EC 7.1.1.2). Catalysed by NAD(P)H-quinone oxidoreductase subunit 1: nuoH (NG743_17790); NAD(P)H-quinone oxidoreductase subunit 4: NG743_22905; NAD(P)H-quinone oxidoreductase subunit 4L: nuoK (NG743_17775); NAD(P)H-quinone oxidoreductase subunit 5: NG743_00030, NG743_22910; NAD(P)H-quinone oxidoreductase subunit 6: NG743_17780; NAD(P)H-quinone oxidoreductase subunit I: ndhI (NG743_17785); bidirectional [NiFe] hydrogenase diaphorase subunit: hoxE (NG743_05415).

[Other genes on the map]
NG743_07590: inorganic diphosphatase [K01507; EC 3.6.1.1]
atpB (NG743_12215): F-type H+-transporting ATPase subunit a [K02108]
NG743_12225: F0F1 ATP synthase subunit B' [K02109]
atpE (NG743_12220): F-type H+-transporting ATPase subunit c [K02110]
atpA (NG743_12240): F-type H+/Na+-transporting ATPase subunit alpha [K02111; EC 7.1.2.2, 7.2.2.1]
atpD (NG743_08415): F-type H+/Na+-transporting ATPase subunit beta [K02112; EC 7.1.2.2, 7.2.2.1]
atpH (NG743_12235): F-type H+-transporting ATPase subunit delta [K02113]
atpC (NG743_08410): F-type H+-transporting ATPase subunit epsilon [K02114]
ctaD (NG743_03980): cytochrome c oxidase subunit I [K02274; EC 7.1.1.9]
ctaD (NG743_21560): cytochrome c oxidase subunit I [K02274; EC 7.1.1.9]
ctaD (NG743_25080): cytochrome c oxidase subunit I [K02274; EC 7.1.1.9]

[Modules complete in this genome]
NAD(P)H:quinone oxidoreductase, chloroplasts and cyanobacteria (M00145)
Cytochrome c oxidase, prokaryotes (M00155)
F-type ATPase, prokaryotes and chloroplasts (M00157)
